Carbohydrate-active enzymes of one genome, by CAZy family (locus or protein name [GenBank protein]).
Glycoside Hydrolases (GH) in 41 proteins; GlycosylTransferases (GT) in 55 proteins; Carbohydrate Esterases (CE) in 18 proteins; Carbohydrate-Binding Modules (CBM) in 5 proteins

GH3 (2): AB3U84_01210 [XDL47569.1]; AB3U84_01605 [XDL47644.1]
GH5 (2): AB3U84_16060 [XDL49931.1]; AB3U84_24615 [XDL47092.1]
GH6 (1): AB3U84_24645 [XDL47095.1]
GH13 (5): AB3U84_14075 [XDL45244.1]; AB3U84_11250 (TreY) [XDL49369.1]; AB3U84_19145 [XDL46121.1]; AB3U84_18395 [XDL45993.1]; AB3U84_00695 (TreS) [XDL47476.1]
GH15 (2): AB3U84_18015 [XDL49978.1]; AB3U84_11825 [XDL49469.1]
GH16 (2): AB3U84_14455 [XDL45313.1]; AB3U84_01975 [XDL47713.1]
GH38 (1): AB3U84_03680 [XDL48022.1]
GH57 (1): AB3U84_07050 [XDL48629.1]
GH65 (1): AB3U84_04545 [XDL48183.1]
GH76 (1): AB3U84_02305 [XDL47776.1]
GH77 (1): AB3U84_13635 (MalQ) [XDL45159.1]
GH92 (1): AB3U84_03490 [XDL47989.1]
GH172 (1): AB3U84_24460 [XDL50097.1]
GH178 (1): AB3U84_14495 [XDL45321.1]
GH183 (2): AB3U84_24315 [XDL47042.1]; AB3U84_21550 [XDL46550.1]
GHnc (13): AB3U84_21755 [XDL46588.1]; AB3U84_14835 [XDL45380.1]; AB3U84_19670 [XDL46212.1]; AB3U84_23130 [XDL50073.1]; AB3U84_07360 [XDL49786.1]; AB3U84_20870 [XDL50030.1]; AB3U84_18620 [XDL46031.1]; AB3U84_18285 [XDL45979.1]; AB3U84_14170 (RpfC) [XDL45261.1]; AB3U84_00145 [XDL47376.1]; AB3U84_14510 [XDL45324.1]; AB3U84_20960 [XDL46445.1]; AB3U84_08740 [XDL48936.1]
GT1 (9): AB3U84_06945 [XDL48610.1]; AB3U84_21040 (fragment) [XDL46460.1]; AB3U84_20485 [XDL46361.1]; AB3U84_10950 [XDL49315.1]; AB3U84_21045 (fragment) [XDL46461.1]; AB3U84_14545 [XDL45331.1]; AB3U84_10945 [XDL49314.1]; AB3U84_10970 [XDL49318.1]; AB3U84_08235 [XDL48842.1]
GT2 (9): AB3U84_24865 [XDL47132.1]; AB3U84_03255 [XDL47946.1]; AB3U84_25010 [XDL47159.1]; AB3U84_23890 [XDL46970.1]; AB3U84_03865 (MftF) [XDL48058.1]; AB3U84_11060 [XDL49334.1]; AB3U84_10985 [XDL49321.1]; AB3U84_05190 [XDL48300.1]; AB3U84_02535 [XDL47819.1]
GT4 (13): AB3U84_06000 [XDL48449.1]; AB3U84_10975 [XDL49319.1]; AB3U84_14505 [XDL45323.1]; AB3U84_21070 [XDL46466.1]; AB3U84_16610 [XDL45682.1]; AB3U84_22320 [XDL46689.1]; AB3U84_15830 (PimB) [XDL45555.1]; AB3U84_19735 (GlgA) [XDL46224.1]; AB3U84_02970 (MshA) [XDL47893.1]; AB3U84_09480 [XDL49063.1]; AB3U84_01455 [XDL47615.1]; AB3U84_03350 [XDL47964.1]; AB3U84_07045 [XDL49780.1]
GT20 (1): AB3U84_23200 [XDL46840.1]
GT28 (1): AB3U84_15680 (MurG) [XDL45529.1]
GT35 (1): AB3U84_19140 (GlgP) [XDL46120.1]
GT39 (1): AB3U84_21125 [XDL50034.1]
GT51 (2): AB3U84_25720 [XDL47293.1]; AB3U84_24105 (Pona2) [XDL47004.1]
GT53 (3): AB3U84_24930 (EmbB) [XDL47145.1]; AB3U84_24905 [XDL47140.1]; AB3U84_24925 [XDL47144.1]
GT81 (1): AB3U84_19755 [XDL46228.1]
GT83 (2): AB3U84_01980 [XDL47714.1]; AB3U84_11615 [XDL49432.1]
GT85 (1): AB3U84_24900 [XDL47139.1]
GT87 (2): AB3U84_15795 [XDL45549.1]; AB3U84_19995 [XDL46270.1]
GT89 (1): AB3U84_24995 (AftB) [XDL47156.1]
GT119 (2): AB3U84_25970 [XDL47336.1]; AB3U84_15685 (FtsW) [XDL45530.1]
GTnc (4): AB3U84_08540 (AftC) [XDL48899.1]; AB3U84_21035 [XDL50032.1]; AB3U84_22330 [XDL46691.1]; AB3U84_22325 (fragment) [XDL46690.1]
GTnc+GT4 (1): AB3U84_21030 [XDL46459.1]
CE1 (4): AB3U84_00710 (Ag85C) [XDL47479.1]; AB3U84_24985 [XDL50107.1]; AB3U84_24990 (Ag85A) [XDL47155.1]; AB3U84_14180 (Ag85B) [XDL45263.1]
CE4 (1): AB3U84_20520 [XDL46368.1]
CE5 (10): AB3U84_04275 [XDL48133.1]; AB3U84_14760 [XDL49905.1]; AB3U84_00510 [XDL47443.1]; AB3U84_04280 [XDL48134.1]; AB3U84_14485 [XDL45319.1]; AB3U84_16335 [XDL45636.1]; AB3U84_24430 [XDL47059.1]; AB3U84_14600 [XDL45342.1]; AB3U84_14735 [XDL49902.1]; AB3U84_04880 [XDL49738.1]
CE9 (1): AB3U84_04755 (NagA) [XDL48223.1]
CE14 (2): AB3U84_20575 (McA) [XDL46378.1]; AB3U84_19940 (MshB) [XDL46260.1]
CBM2 (1): AB3U84_14805 [XDL45374.1]
CBM48+GH13 (4): AB3U84_05855 (GlgX) [XDL48423.1]; AB3U84_19150 (GlgB) [XDL46122.1]; AB3U84_11255 (GlgX) [XDL49370.1]; AB3U84_11245 (TreZ) [XDL49368.1]

Together, these records describe Mycobacterium intracellulare KBN12P08395.